Naphthalene degradation - Flavobacterium arcticum
KEGG pathway fat00626
Organism: Flavobacterium arcticum (Prokaryotes > Bacteria > Bacteroidota > Flavobacterium)
Genes are placed on KEGG's reference pathway by orthology. The organism may not use every step.
Class: Metabolism > Xenobiotics biodegradation and metabolism

Reactions:
1-Hydroxymethylnaphthalene => 1-Naphthaldehyde. 1-Hydroxymethylnaphthalene + NAD+ <=> 1-Naphthaldehyde + NADH + H+ (R06917, EC 1.1.1.1). Catalysed by alcohol dehydrogenase, propanol-preferring: DVK85_11585.
(2-Naphthyl)methanol => 2-Naphthaldehyde. (2-Naphthyl)methanol + NAD+ <=> 2-Naphthaldehyde + NADH + H+ (R06927, EC 1.1.1.1). Catalysed by alcohol dehydrogenase, propanol-preferring: DVK85_11585.
